Aminoacyl-tRNA biosynthesis - Quillaja saponaria (soapbark tree)
KEGG pathway qsa00970
Organism: Quillaja saponaria (soapbark tree) (Eukaryotes > Plants > Eudicots > Quillaja family)
Genes are placed on KEGG's reference pathway by orthology. The organism may not use every step.
Class: Genetic Information Processing > Translation

Reactions:
* L-Tyrosine => L-Tyrosyl-tRNA(Tyr). ATP + L-Tyrosine + tRNA(Tyr) <=> AMP + Diphosphate + L-Tyrosyl-tRNA(Tyr) (R02918, EC 6.1.1.1). Catalysed by tyrosyl-tRNA synthetase: O6P43_034248, O6P43_024176, O6P43_025900.
* L-Alanine => L-Alanyl-tRNA. ATP + L-Alanine + tRNA(Ala) <=> AMP + Diphosphate + L-Alanyl-tRNA (R03038, EC 6.1.1.7). Catalysed by alanyl-tRNA synthetase: O6P43_002364, O6P43_011408, O6P43_032324.
* L-Arginine => L-Arginyl-tRNA(Arg). ATP + L-Arginine + tRNA(Arg) <=> AMP + Diphosphate + L-Arginyl-tRNA(Arg) (R03646, EC 6.1.1.19). Catalysed by arginyl-tRNA synthetase: O6P43_007854, O6P43_003952.
* L-Asparagine => L-Asparaginyl-tRNA(Asn). ATP + L-Asparagine + tRNA(Asn) <=> AMP + Diphosphate + L-Asparaginyl-tRNA(Asn) (R03648, EC 6.1.1.22). Catalysed by asparaginyl-tRNA synthetase: O6P43_016972, O6P43_024343, O6P43_026743, O6P43_013210.
* L-Asparaginyl-tRNA(Asn) => L-Aspartyl-tRNA(Asn). L-Asparaginyl-tRNA(Asn) + L-Glutamate + Orthophosphate + ADP <=> L-Aspartyl-tRNA(Asn) + L-Glutamine + ATP + H2O (R04212, EC 6.3.5.6). Catalysed by aspartyl-tRNA(Asn)/glutamyl-tRNA(Gln) amidotransferase subunit A: O6P43_021111; aspartyl-tRNA(Asn)/glutamyl-tRNA(Gln) amidotransferase subunit B: O6P43_002771, O6P43_003134; aspartyl-tRNA(Asn)/glutamyl-tRNA(Gln) amidotransferase subunit C: O6P43_015465.
* L-Cysteine => L-Cysteinyl-tRNA(Cys). ATP + L-Cysteine + tRNA(Cys) <=> AMP + Diphosphate + L-Cysteinyl-tRNA(Cys) (R03650, EC 6.1.1.16). Catalysed by cysteinyl-tRNA synthetase: O6P43_025730, O6P43_019465, O6P43_032726.
* L-Glutamine => Glutaminyl-tRNA. ATP + L-Glutamine + tRNA(Gln) <=> AMP + Diphosphate + Glutaminyl-tRNA (R03652, EC 6.1.1.18). Catalysed by glutaminyl-tRNA synthetase: O6P43_025726, O6P43_032730.
* Glutaminyl-tRNA => L-Glutamyl-tRNA(Gln). Glutaminyl-tRNA + L-Glutamate + Orthophosphate + ADP <=> L-Glutamyl-tRNA(Gln) + L-Glutamine + ATP + H2O (R03905, EC 6.3.5.7). Catalysed by aspartyl-tRNA(Asn)/glutamyl-tRNA(Gln) amidotransferase subunit A: O6P43_021111; aspartyl-tRNA(Asn)/glutamyl-tRNA(Gln) amidotransferase subunit B: O6P43_002771, O6P43_003134; aspartyl-tRNA(Asn)/glutamyl-tRNA(Gln) amidotransferase subunit C: O6P43_015465.
* Glycine => Glycyl-tRNA(Gly). ATP + Glycine + tRNA(Gly) <=> AMP + Diphosphate + Glycyl-tRNA(Gly) (R03654, EC 6.1.1.14). Catalysed by glycyl-tRNA synthetase: O6P43_008349, O6P43_005417; glycyl-tRNA synthetase: O6P43_026919.
* L-Histidine => L-Histidyl-tRNA(His). ATP + L-Histidine + tRNA(His) <=> AMP + Diphosphate + L-Histidyl-tRNA(His) (R03655, EC 6.1.1.21). Catalysed by histidyl-tRNA synthetase: O6P43_032330, O6P43_006631.
* L-Isoleucine => L-Isoleucyl-tRNA(Ile). ATP + L-Isoleucine + tRNA(Ile) <=> AMP + Diphosphate + L-Isoleucyl-tRNA(Ile) (R03656, EC 6.1.1.5). Catalysed by isoleucyl-tRNA synthetase: O6P43_026133, O6P43_013931, O6P43_021744.
* L-Leucine => L-Leucyl-tRNA. ATP + L-Leucine + tRNA(Leu) <=> AMP + Diphosphate + L-Leucyl-tRNA (R03657, EC 6.1.1.4). Catalysed by leucyl-tRNA synthetase: O6P43_034082, O6P43_021063, O6P43_031275.
* L-Lysine => L-Lysyl-tRNA. ATP + L-Lysine + tRNA(Lys) <=> AMP + Diphosphate + L-Lysyl-tRNA (R03658, EC 6.1.1.6). Catalysed by lysyl-tRNA synthetase, class II: O6P43_017244, O6P43_020785, O6P43_014527.
* L-Methionine => L-Methionyl-tRNA. ATP + L-Methionine + tRNA(Met) <=> AMP + Diphosphate + L-Methionyl-tRNA (R03659, EC 6.1.1.10). Catalysed by methionyl-tRNA synthetase: O6P43_009332, O6P43_003795.
* L-Methionyl-tRNA + 10-Formyltetrahydrofolate <=> Tetrahydrofolate + N-Formylmethionyl-tRNA (R03940, EC 2.1.2.9). Catalysed by methionyl-tRNA formyltransferase: O6P43_005669.
* L-Phenylalanine => L-Phenylalanyl-tRNA(Phe). ATP + L-Phenylalanine + tRNA(Phe) <=> AMP + Diphosphate + L-Phenylalanyl-tRNA(Phe) (R03660, EC 6.1.1.20). Catalysed by phenylalanyl-tRNA synthetase alpha chain: O6P43_023941, O6P43_025819, O6P43_032623; phenylalanyl-tRNA synthetase beta chain: O6P43_002277.
* L-Proline => L-Prolyl-tRNA(Pro). ATP + L-Proline + tRNA(Pro) <=> AMP + Diphosphate + L-Prolyl-tRNA(Pro) (R03661, EC 6.1.1.15). Catalysed by prolyl-tRNA synthetase: O6P43_007323, O6P43_008169, O6P43_010931.
* L-Serine => L-Seryl-tRNA(Ser). ATP + L-Serine + tRNA(Ser) <=> AMP + Diphosphate + L-Seryl-tRNA(Ser) (R03662, EC 6.1.1.11). Catalysed by seryl-tRNA synthetase: O6P43_007526, O6P43_011121, O6P43_019617.
* L-Threonine => L-Threonyl-tRNA(Thr). ATP + L-Threonine + tRNA(Thr) <=> AMP + Diphosphate + L-Threonyl-tRNA(Thr) (R03663, EC 6.1.1.3). Catalysed by threonyl-tRNA synthetase: O6P43_025324, O6P43_014499.
* L-Tryptophan => L-Tryptophanyl-tRNA(Trp). ATP + L-Tryptophan + tRNA(Trp) <=> AMP + Diphosphate + L-Tryptophanyl-tRNA(Trp) (R03664, EC 6.1.1.2). Catalysed by tryptophanyl-tRNA synthetase: O6P43_007727, O6P43_011300, O6P43_015478.
* L-Valine => L-Valyl-tRNA(Val). ATP + L-Valine + tRNA(Val) <=> AMP + Diphosphate + L-Valyl-tRNA(Val) (R03665, EC 6.1.1.9). Catalysed by valyl-tRNA synthetase: O6P43_023588, O6P43_009915.
* L-Aspartate => L-Aspartyl-tRNA(Asp). tRNA(Asp) + L-Aspartate + ATP <=> L-Aspartyl-tRNA(Asp) + Diphosphate + AMP (R05577, EC 6.1.1.12). Catalysed by aspartyl-tRNA synthetase: O6P43_031173; aspartyl-tRNA synthetase: O6P43_019377.
* L-Glutamate => L-Glutamyl-tRNA(Glu). tRNA(Glu) + L-Glutamate + ATP <=> L-Glutamyl-tRNA(Glu) + Diphosphate + AMP (R05578, EC 6.1.1.17). Catalysed by glutamyl-tRNA synthetase: O6P43_007360, O6P43_010964, O6P43_012990.
* L-Serine => L-Seryl-tRNA(Sec). ATP + L-Serine + tRNA(Sec) <=> AMP + Diphosphate + L-Seryl-tRNA(Sec) (R08218, EC 6.1.1.11). Catalysed by seryl-tRNA synthetase: O6P43_007526, O6P43_011121, O6P43_019617.
